Organism: Cucumis sativus L.
Source: MapMan bin assignment (PLAZA 5.0)

Genes assigned to this bin (3):
- CsaV3_3G032010
- CsaV3_3G032020
- CsaV3_3G046140

MapMan bin: Lipid metabolism > phytosterol biosynthesis > plant sterol pathway > sterol C-24 methyltransferase
Identifier: 5.5.1.1
Parent bin: Lipid metabolism > phytosterol biosynthesis > plant sterol pathway
